# Cell cycle organisation > mitosis and meiosis > chromosome segregation > kinetochore proteins > kinetochore assembly protein (CENP-C)

Organism: Marchantia polymorpha
Source: MapMan bin assignment (PLAZA 5.0)

Genes assigned to this bin (1):
- Mapoly0008s0161

Identifier: 13.3.2.3.1
Parent bin: Cell cycle organisation > mitosis and meiosis > chromosome segregation > kinetochore proteins
